Pathway: Toll-like receptor signaling pathway - Metarhizium brunneum
KEGG pathway mbrn04620
Organism: Metarhizium brunneum (Eukaryotes > Fungi > Ascomycetes > Sordariomycetes)
Projected from a reference pathway through KEGG orthologs, so not all of it need apply to this organism.
Class: Organismal Systems > Immune system

Genes
  MAPK (26240172): mitogen-activated protein kinase 1/3 [K04371; EC 2.7.11.24]
  RAC1 (26245506): Ras-related C3 botulinum toxin substrate 1 [K04392]
  HOG1 (26237523): p38 MAP kinase [K04441; EC 2.7.11.24]
